MapMan bin: Protein biosynthesis > mRNA quality control > NMD Nonsense-Mediated Decay > SMG1C protein kinase complex
Species: Lolium perenne
Database: MapMan bin assignment (PLAZA 5.0)
Identifier: 17.3.2.2
Parent bin: Protein biosynthesis > mRNA quality control > NMD Nonsense-Mediated Decay
Child terms with annotated genes: Protein biosynthesis > mRNA quality control > NMD Nonsense-Mediated Decay > SMG1C protein kinase complex > kinase component SMG1 (1); Protein biosynthesis > mRNA quality control > NMD Nonsense-Mediated Decay > SMG1C protein kinase complex > component SMG8 (1); Protein biosynthesis > mRNA quality control > NMD Nonsense-Mediated Decay > SMG1C protein kinase complex > component SMG9 (1)

Protein biosynthesis > mRNA quality control > NMD Nonsense-Mediated Decay > SMG1C protein kinase complex > kinase component SMG1 (1):
- V3.Lp_chr4_0G5866

Protein biosynthesis > mRNA quality control > NMD Nonsense-Mediated Decay > SMG1C protein kinase complex > component SMG8 (1):
- V3.Lp_chr6_0G19020

Protein biosynthesis > mRNA quality control > NMD Nonsense-Mediated Decay > SMG1C protein kinase complex > component SMG9 (1):
V3.Lp_chr6_0G16030
